Pathway: Secondary bile acid biosynthesis - Brucella pinnipedialis B2/94
KEGG pathway bpp00121
Organism: Brucella pinnipedialis B2/94 (Prokaryotes > Bacteria > Alphaproteobacteria > Brucella)
Genes are placed on KEGG's reference pathway by orthology. The organism may not use every step.
Class: Metabolism > Lipid metabolism

The secondary bile acids are derived from the primary bile acids by the enzymatic action of intestinal bacteria through the process of deconjugation and dehydroxylation. The secondary bile acids in humans include deoxycholic acid and lithocholic acid, formed from the 7alpha-dehydroxylation of cholic acid and chenodeoxycholic acid, respectively.

Genes:
* BPI_I1520: choloylglycine hydrolase family protein [K01442; EC 3.5.1.24]
* BPI_I1675: 7-alpha-hydroxysteroid dehydrogenase [K00076; EC 1.1.1.159]
